Heparin biosynthesis in Heterorhabditis bacteriophora

Class: Glycan metabolism. Proteins placed by automatic annotation (unreviewed entries).

Other members. Genes: A0A1I7XPP4
